Selenocompound metabolism - Hylemonella gracilis
KEGG pathway hgr00450
Organism: Hylemonella gracilis (Prokaryotes > Bacteria > Betaproteobacteria > Hylemonella)
Projected from a reference pathway through KEGG orthologs, so not all of it need apply to this organism.
Class: Metabolism > Metabolism of other amino acids

## Reactions
- Hydrogen selenide => Selenophosphoric acid. ATP + Hydrogen selenide + H2O <=> AMP + Selenophosphoric acid + Orthophosphate (R03595, EC 2.7.9.3). Catalysed by selenide, water dikinase: DW355_00080, DW355_17575.
- L-Seryl-tRNA(Sec) + Selenophosphoric acid => L-Selenocysteinyl-tRNA(Sec). L-Seryl-tRNA(Sec) + Selenophosphoric acid <=> L-Selenocysteinyl-tRNA(Sec) + Orthophosphate (R08219, EC 2.9.1.1). Catalysed by L-seryl-tRNA(Ser) seleniumtransferase: DW355_04700.
- Selenate => Adenylyl selenate. ATP + Selenate <=> Diphosphate + Adenylyl selenate (R04929, EC 2.7.7.4). Catalysed by sulfate adenylyltransferase subunit 1: DW355_13795; sulfate adenylyltransferase subunit 2: DW355_13790.
- L-Selenocystathionine => Selenohomocysteine. L-Selenocystathionine + H2O <=> Selenohomocysteine + Ammonia + Pyruvate (R04941, EC 4.4.1.13). Catalysed by cysteine-S-conjugate beta-lyase: DW355_13255.
- Selenohomocysteine => L-Selenomethionine. Selenohomocysteine + 5-Methyltetrahydropteroyltri-L-glutamate <=> L-Selenomethionine + Tetrahydropteroyltri-L-glutamate (R09365, EC 2.1.1.13, 2.1.1.14). Catalysed by 5-methyltetrahydrofolate--homocysteine methyltransferase: DW355_03290, DW355_03270; 5-methyltetrahydropteroyltriglutamate--homocysteine methyltransferase: DW355_11910.
- L-Selenomethionine => Selenomethionyl-tRNA(Met). ATP + L-Selenomethionine + tRNA(Met) <=> AMP + Diphosphate + Selenomethionyl-tRNA(Met) (R04773, EC 6.1.1.10). Catalysed by methionyl-tRNA synthetase: DW355_17410.
- Selenite => Hydrogen selenide. Hydrogen selenide + 3 NADP+ + 3 H2O <=> Selenite + 3 NADPH + 5 H+ (R03596, EC 1.8.1.9). Catalysed by thioredoxin reductase (NADPH): trxB (DW355_08750), DW355_13805.
- Methylselenic acid => Methaneselenol. 2 NADPH + 2 H+ + Methylselenic acid <=> 2 NADP+ + 2 H2O + Methaneselenol (R09372, EC 1.8.1.9). Catalysed by thioredoxin reductase (NADPH): trxB, DW355_13805.
